Glycine, serine and threonine metabolism - Leishmania sp. Namibia
KEGG pathway lein00260
Organism: Leishmania sp. Namibia (Eukaryotes > Protists > Euglenozoa > Kinetoplasts)
Genes are placed on KEGG's reference pathway by orthology. The organism may not use every step.
Class: Metabolism > Amino acid metabolism

Glycine cleavage system (module M00621, complete in this genome):
(1) Glycine + Lipoylprotein <=> [Protein]-S8-aminomethyldihydrolipoyllysine + CO2 (R03425, EC 1.4.4.2). Catalysed by glycine cleavage system P protein (glycine dehydrogenase): JIQ42_04916 (94188564).
(2) [Protein]-S8-aminomethyldihydrolipoyllysine + Tetrahydrofolate <=> Dihydrolipoylprotein + 5,10-Methylenetetrahydrofolate + Ammonia (R04125, EC 2.1.2.10). Catalysed by glycine cleavage system T protein (aminomethyltransferase): JIQ42_00416 (94184182).
(3) Dihydrolipoylprotein => Lipoylprotein. Dihydrolipoylprotein + NAD+ <=> Lipoylprotein + NADH + H+ (R03815, EC 1.8.1.4). Catalysed by dihydrolipoyl dehydrogenase: JIQ42_02511 (94186230), JIQ42_02886 (94186580), JIQ42_02887 (94186581), JIQ42_03861 (94187530).
(4) From the substrate of step 2: Glycine + Tetrahydrofolate => Ammonia + 5,10-Methylenetetrahydrofolate. Glycine + Tetrahydrofolate + NAD+ <=> 5,10-Methylenetetrahydrofolate + Ammonia + CO2 + NADH + H+ (R01221, EC 1.4.1.27). Catalysed by glycine cleavage system P protein (glycine dehydrogenase): JIQ42_04916; dihydrolipoyl dehydrogenase: JIQ42_02511, JIQ42_02886, JIQ42_02887, JIQ42_03861; glycine cleavage system T protein (aminomethyltransferase): JIQ42_00416; glycine cleavage system H protein: JIQ42_01278 (94185024).

Threonine biosynthesis, aspartate => homoserine => threonine (module M00018, partly present):
(1) L-Aspartate => 4-Phospho-L-aspartate. Reaction R00480. No gene is listed for this step.
(2) 4-Phospho-L-aspartate => L-Aspartate 4-semialdehyde. Reaction R02291. No gene is listed for this step.
(3) L-Aspartate 4-semialdehyde <=> L-Homoserine. L-Homoserine + NAD+ <=> L-Aspartate 4-semialdehyde + NADH + H+ (R01773, EC 1.1.1.3). Catalysed by homoserine dehydrogenase: JIQ42_06555 (94190160). Alternatively: L-Homoserine + NADP+ <=> L-Aspartate 4-semialdehyde + NADPH + H+ (R01775, EC 1.1.1.3). Catalysed by homoserine dehydrogenase: JIQ42_06555.
(4) L-Homoserine => O-Phospho-L-homoserine. ATP + L-Homoserine <=> ADP + O-Phospho-L-homoserine (R01771, EC 2.7.1.39). Catalysed by homoserine kinase: JIQ42_03602 (94187278).
(5) O-Phospho-L-homoserine => L-Threonine. O-Phospho-L-homoserine + H2O <=> L-Threonine + Orthophosphate (R01466, EC 4.2.3.1). Catalysed by threonine synthase: JIQ42_04269 (94187930).

Further reactions:
  Glycine <=> L-Serine. 5,10-Methylenetetrahydrofolate + Glycine + H2O <=> Tetrahydrofolate + L-Serine (R00945, EC 2.1.2.1). Catalysed by glycine hydroxymethyltransferase: JIQ42_03216 (94186903), JIQ42_04376 (94188035).
  L-Serine => Pyruvate. L-Serine <=> Pyruvate + Ammonia (R00220, EC 4.3.1.19). Catalysed by threonine dehydratase: JIQ42_07675 (94191254).
  3-Phospho-D-glycerate <=> 3-Phosphonooxypyruvate. 3-Phospho-D-glycerate + NAD+ <=> 3-Phosphonooxypyruvate + NADH + H+ (R01513, EC 1.1.1.95). Catalysed by D-3-phosphoglycerate dehydrogenase / 2-oxoglutarate reductase: JIQ42_08203 (94191764).
  L-Serine + L-Homocysteine => L-Cystathionine. L-Serine + L-Homocysteine <=> L-Cystathionine + H2O (R01290, EC 4.2.1.22). Catalysed by cystathionine beta-synthase: JIQ42_07280 (94190868).
  L-Threonine <=> Glycine. L-Threonine <=> Glycine + Acetaldehyde (R00751, EC 4.1.2.48). Catalysed by threonine aldolase: JIQ42_08456 (94192010).
  Glycine <=> L-Allothreonine. L-Allothreonine <=> Glycine + Acetaldehyde (R06171, EC 4.1.2.48). Catalysed by threonine aldolase: JIQ42_08456.
  L-Threonine => 2-Oxobutanoate. L-Threonine <=> 2-Oxobutanoate + Ammonia (R00996, EC 4.3.1.19). Catalysed by threonine dehydratase: JIQ42_07675.
  L-Serine <=> D-Serine (R00589, EC 5.1.1.18). Catalysed by serine racemase: JIQ42_07772 (94191345).
  L-Serine => L-Cysteine. L-Serine + Hydrogen sulfide <=> L-Cysteine + H2O (R00891, EC 4.2.1.22). Catalysed by cystathionine beta-synthase: JIQ42_07280.
  2-Phospho-D-glycerate <=> 3-Phospho-D-glycerate (R01518, EC 5.4.2.12). Catalysed by 2,3-bisphosphoglycerate-independent phosphoglycerate mutase: JIQ42_00722 (94184482).

Modules complete in this genome:
  Glycine cleavage system (M00621)
